MapMan bin: RNA processing > RNA 3'-end processing > mRNA polyadenylation > Cleavage Factor I (CF-Im) complex
Species: Aquilegia oxysepala
Database: MapMan bin assignment (PLAZA 5.0)
Identifier: 16.3.1.4
Parent bin: RNA processing > RNA 3'-end processing > mRNA polyadenylation
Child terms with annotated genes: RNA processing > RNA 3'-end processing > mRNA polyadenylation > Cleavage Factor I (CF-Im) complex > component CPFS5/CFIm25 (2); RNA processing > RNA 3'-end processing > mRNA polyadenylation > Cleavage Factor I (CF-Im) complex > component CPFS6/CFIm68 (2)

RNA processing > RNA 3'-end processing > mRNA polyadenylation > Cleavage Factor I (CF-Im) complex > component CPFS5/CFIm25 (2):
Aqoxy7G00368, Aqoxy7G04013

RNA processing > RNA 3'-end processing > mRNA polyadenylation > Cleavage Factor I (CF-Im) complex > component CPFS6/CFIm68 (2):
Aqoxy1G01673, Aqoxy5G03629
